Organism: Sorghum bicolor

Inferred computationally, by protein orthology, from the curated rice pathway; names of forms and residue numbers follow that pathway's proteins.

Steps (the source gives no order; links and order are inferred where one step's product is used by another):

Step 1: (1->4)-beta-D-glucan + UDP-xyl -> GXGG xyloglucan + UDP
Reaction: (1->4)-beta-D-glucan + UDP-Xyl => GXGG xyloglucan + UDP
Location: Golgi lumen
Where:
  UDP-Xyl = UDP-alpha-D-xylose(2-)
  GXGG xyloglucan = GXGG xylogulcan
Followed by: step 2

Step 2: UDP-xyl + GXGG xyloglucan -> XXXG xyloglucan + UDP
Reaction: 2 UDP-Xyl + GXGG xyloglucan => XXXG xyloglucan + 2 H+ + 2 UDP
Location: Golgi lumen
Catalyst: Xyloglucan Xylosyl transferase, xyloglucan 6-xylosyltransferase activity (EC 2.4.2.39)
Where:
  XXXG xyloglucan = XXXG xylogulcan
  Xyloglucan Xylosyl transferase = any of LOC8071760, Homologues of Xyloglucan Xylosyl transferase (LOC_Os11g34390), LOC8074886, LOC8058637, LOC8075110, Homologues of Xyloglucan xylosyl transferase (LOC_Os03g19330)
  Homologues of Xyloglucan Xylosyl transferase (LOC_Os11g34390) = any of LOC8057008, LOC8066054, LOC8066053
  Homologues of Xyloglucan xylosyl transferase (LOC_Os03g19330) = any of LOC8083993, LOC8083994
Followed by: step 3

Step 3: XXXG xyloglucan + UDP-Gal -> XXLG xyloglucan + UDP
Reaction: XXXG xyloglucan + UDP-Gal => XXLG xyloglucan + UDP
Location: Golgi lumen
Catalyst: LOC8085492, hexosyltransferase activity (EC 2.4.1)
Where:
  UDP-Gal = UDP-alpha-D-galactose(2-)
  XXLG xyloglucan = XXLG xylogulcan

Step 4: XLLG xyloglucan + GDP-fuc -> XLFG xyloglucan + GDP
Reaction: XLLG xyloglucan + GDP-Fuc => XLFG xyloglucan + GDP + H+
Location: Golgi lumen
Catalyst: alpha-1,2-fucosyltransferase, 3-galactosyl-N-acetylglucosaminide 4-alpha-L-fucosyltransferase activity (EC 2.4.1.65)
Where:
  XLLG xyloglucan = XLLG xylogulcan
  GDP-Fuc = GDP-beta-L-fucose(2-)
  XLFG xyloglucan = XLFG xylogulcan
  alpha-1,2-fucosyltransferase = any of LOC8075196, LOC8075197, LOC8085492, Homologues of alpha-1,2-fucosyltransferase (LOC_Os08g24750), LOC8083219
  Homologues of alpha-1,2-fucosyltransferase (LOC_Os08g24750) = any of LOC8079884, LOC8084292, SORBI_3002G019200, LOC8059883

Participating genes (17): LOC8057008, LOC8058637, LOC8059883, LOC8066053, LOC8066054, LOC8071760, LOC8074886, LOC8075110, LOC8075196, LOC8075197, LOC8079884, LOC8083219, LOC8083993, LOC8083994, LOC8084292, LOC8085492, SORBI_3002G019200

These steps make up the pathway: Xyloglucan biosynthesis
Plant Reactome R-SBI-5655101; GO: xyloglucan biosynthetic process (GO:0009969)

Part of: Carbohydrate metabolism